Organism: Peptoniphilus harei ACS-146-V-Sch2b. Proteins placed by automatic annotation (unreviewed entries).

Sub-pathway: D-glyceraldehyde 3-phosphate and beta-D-fructose 6-phosphate from D-ribose 5-phosphate and D-xylulose 5-phosphate (non-oxidative stage)
Step 2 of 3: transaldolase (EC 2.2.1.2). Genes: fsa (HMPREF9286_1016, E4KYG5)
  D-sedoheptulose 7-phosphate + D-glyceraldehyde 3-phosphate = D-erythrose 4-phosphate + beta-D-fructose 6-phosphate [RHEA:17053]

Pathway: pentose phosphate pathway (carbohydrate degradation) in Peptoniphilus harei ACS-146-V-Sch2b.
